A KEGG organism pathway
Organism: Pectobacterium parvum (Prokaryotes > Bacteria > Enterobacteria > Pectobacterium)
The steps and any description are KEGG's general ones. This genome's genes are matched to them by orthology.

Reaction sequence 1:
1. L-Aspartate => 4-Phospho-L-aspartate. ATP + L-Aspartate <=> ADP + 4-Phospho-L-aspartate (R00480, EC 2.7.2.4). Catalysed by aspartate kinase: lysC (LOZ86_03525); bifunctional aspartokinase / homoserine dehydrogenase 1: thrA (LOZ86_18525); bifunctional aspartokinase / homoserine dehydrogenase 2: LOZ86_20855.
2. 4-Phospho-L-aspartate => L-Aspartate 4-semialdehyde. L-Aspartate 4-semialdehyde + Orthophosphate + NADP+ <=> 4-Phospho-L-aspartate + NADPH + H+ (R02291, EC 1.2.1.11). Catalysed by aspartate-semialdehyde dehydrogenase: asd (LOZ86_02625).
3. L-Aspartate 4-semialdehyde => (2S,4S)-4-Hydroxy-2,3,4,5-tetrahydrodipicolinate. L-Aspartate 4-semialdehyde + Pyruvate <=> (2S,4S)-4-Hydroxy-2,3,4,5-tetrahydrodipicolinate + H2O (R10147, EC 4.3.3.7). Catalysed by 4-hydroxy-tetrahydrodipicolinate synthase: dapA (LOZ86_06320), LOZ86_17830, LOZ86_00100.
4. (2S,4S)-4-Hydroxy-2,3,4,5-tetrahydrodipicolinate => 2,3,4,5-Tetrahydrodipicolinate. 2,3,4,5-Tetrahydrodipicolinate + NAD+ + H2O <=> (2S,4S)-4-Hydroxy-2,3,4,5-tetrahydrodipicolinate + NADH + H+ (R04198, EC 1.17.1.8). Catalysed by 4-hydroxy-tetrahydrodipicolinate reductase: dapB (LOZ86_18430). Alternatively: 2,3,4,5-Tetrahydrodipicolinate + NADP+ + H2O <=> (2S,4S)-4-Hydroxy-2,3,4,5-tetrahydrodipicolinate + NADPH + H+ (R04199, EC 1.17.1.8). Catalysed by 4-hydroxy-tetrahydrodipicolinate reductase: dapB.
5. 2,3,4,5-Tetrahydrodipicolinate => N-Succinyl-2-L-amino-6-oxoheptanedioate. Succinyl-CoA + 2,3,4,5-Tetrahydrodipicolinate + H2O <=> CoA + N-Succinyl-2-L-amino-6-oxoheptanedioate (R04365, EC 2.3.1.117). Catalysed by 2,3,4,5-tetrahydropyridine-2,6-dicarboxylate N-succinyltransferase: dapD (LOZ86_16935).
6. N-Succinyl-2-L-amino-6-oxoheptanedioate <=> N-Succinyl-LL-2,6-diaminoheptanedioate. N-Succinyl-LL-2,6-diaminoheptanedioate + 2-Oxoglutarate <=> N-Succinyl-2-L-amino-6-oxoheptanedioate + L-Glutamate (R04475, EC 2.6.1.17). Catalysed by acetylornithine/N-succinyldiaminopimelate aminotransferase: LOZ86_03095.
7. N-Succinyl-LL-2,6-diaminoheptanedioate => LL-2,6-Diaminoheptanedioate. N-Succinyl-LL-2,6-diaminoheptanedioate + H2O <=> Succinate + LL-2,6-Diaminoheptanedioate (R02734, EC 3.5.1.18). Catalysed by succinyl-diaminopimelate desuccinylase: dapE (LOZ86_06390).
8. LL-2,6-Diaminoheptanedioate <=> meso-2,6-Diaminoheptanedioate (R02735, EC 5.1.1.7). Catalysed by diaminopimelate epimerase: dapF (LOZ86_02410).
9. meso-2,6-Diaminoheptanedioate => L-Lysine. meso-2,6-Diaminoheptanedioate <=> L-Lysine + CO2 (R00451, EC 4.1.1.20). Catalysed by diaminopimelate decarboxylase: lysA (LOZ86_04460).

Further reactions:
  meso-2,6-Diaminoheptanedioate => UDP-N-acetylmuramoyl-L-alanyl-gamma-D-glutamyl-meso-2,6-diaminopimelate. ATP + UDP-N-acetylmuramoyl-L-alanyl-D-glutamate + meso-2,6-Diaminoheptanedioate <=> ADP + Orthophosphate + UDP-N-acetylmuramoyl-L-alanyl-gamma-D-glutamyl-meso-2,6-diaminopimelate (R02788, EC 6.3.2.13). Catalysed by UDP-N-acetylmuramoyl-L-alanyl-D-glutamate--2,6-diaminopimelate ligase: murE (LOZ86_18140).
  UDP-N-acetylmuramoyl-L-alanyl-gamma-D-glutamyl-meso-2,6-diaminopimelate => UDP-N-acetylmuramoyl-L-alanyl-D-glutamyl-6-carboxy-L-lysyl-D-alanyl-D-alanine. ATP + UDP-N-acetylmuramoyl-L-alanyl-gamma-D-glutamyl-meso-2,6-diaminopimelate + D-Alanyl-D-alanine <=> ADP + Orthophosphate + UDP-N-acetylmuramoyl-L-alanyl-D-glutamyl-6-carboxy-L-lysyl-D-alanyl-D-alanine (R04617, EC 6.3.2.10). Catalysed by UDP-N-acetylmuramoyl-tripeptide--D-alanyl-D-alanine ligase: murF (LOZ86_18135).
  L-Homoserine <=> L-Aspartate 4-semialdehyde. L-Homoserine + NAD+ <=> L-Aspartate 4-semialdehyde + NADH + H+ (R01773, EC 1.1.1.3). Catalysed by bifunctional aspartokinase / homoserine dehydrogenase 1: thrA; bifunctional aspartokinase / homoserine dehydrogenase 2: LOZ86_20855.
  L-Homoserine <=> L-Aspartate 4-semialdehyde. L-Homoserine + NADP+ <=> L-Aspartate 4-semialdehyde + NADPH + H+ (R01775, EC 1.1.1.3). Catalysed by bifunctional aspartokinase / homoserine dehydrogenase 1: thrA; bifunctional aspartokinase / homoserine dehydrogenase 2: LOZ86_20855.

This pathway is Lysine biosynthesis - Pectobacterium parvum.
KEGG pathway ppav00300
Class: Metabolism > Amino acid metabolism

Modules complete in this genome:
  Lysine biosynthesis, succinyl-DAP pathway, aspartate => lysine (M00016)
